Organism: Glycine max
Source: MapMan bin assignment (MapMan store resource 533)

Lysine N-methyltransferase activities (11):
LOC100818002, LOC100787452, LOC100778387, LOC100778605, LOC100777394, LOC100813630, LOC100794971, LOC100797477, glyma.10g176100, glyma.02g240300, LOC100793324

Arginine N-methyltransferase activities (3):
LOC100795134, LOC100785846, LOC100790625

Glutamate O-carboxy-methyltransferase (1):
LOC100776619

Isoprenylcysteine O-carboxy-methyltransferase (2):
- LOC100784645 (protein-S-isoprenylcysteine O-methyltransferase A)
- glyma.09g169200

MapMan bin: Protein modification > methylation
Identifier: 18.10
Parent bin: Protein modification
Child terms with annotated genes: Protein modification > methylation > lysine N-methyltransferase activities (11); Protein modification > methylation > arginine N-methyltransferase activities (3); Protein modification > methylation > glutamate O-carboxy-methyltransferase (1); Protein modification > methylation > isoprenylcysteine O-carboxy-methyltransferase (2)
